Organism: Spirodela polyrhiza
Source: MapMan bin assignment (PLAZA 5.0)

Genes assigned to this bin (1):
- Spipo13G0050000

MapMan bin: Protein biosynthesis > organelle machinery > mitochondrial ribosome > large ribosomal subunit proteome > component mtRPL19
Identifier: 17.7.1.1.18
Parent bin: Protein biosynthesis > organelle machinery > mitochondrial ribosome > large ribosomal subunit proteome
